Purine biosynthesis in Desulfosediminicola ganghwensis IMCC35004

Genome GCF_005116675.2 (Thermodesulfobacteriota); 14 of 20 orthologous groups present.

- PurF, Glutamine phosphoribosylpyrophosphate amidotransferase (COG0034; EC 2.4.2.14): FCL45_RS04205 (WP_275942948.1, 488 aa)
  5-phospho-beta-D-ribosylamine + L-glutamate + diphosphate = 5-phospho-alpha-D-ribose 1-diphosphate + L-glutamine + H2O
- PurD, Phosphoribosylamine-glycine ligase (COG0151; EC 6.3.4.13): FCL45_RS15215 (WP_136796678.1, 591 aa)
  5-phospho-beta-D-ribosylamine + glycine + ATP = N(1)-(5-phospho-beta-D-ribosyl)glycinamide + ADP + phosphate + H(+)
- PurN, Folate-dependent phosphoribosylglycinamide formyltransferase (COG0299; EC 2.1.2.2): FCL45_RS16615 (WP_136799214.1, 193 aa)
  N(1)-(5-phospho-beta-D-ribosyl)glycinamide + (6R)-10-formyltetrahydrofolate = N(2)-formyl-N(1)-(5-phospho-beta-D-ribosyl)glycinamide + (6S)-5,6,7,8-tetrahydrofolate + H(+)
- PurL1, Phosphoribosylformylglycinamidine (FGAM) synthase, synthetase domain (COG0046; EC 6.3.5.3): FCL45_RS01250 (WP_136795493.1, 1267 aa)
  N(2)-formyl-N(1)-(5-phospho-beta-D-ribosyl)glycinamide + L-glutamine + ATP + H2O = 2-formamido-N(1)-(5-O-phospho-beta-D-ribosyl)acetamidine + L-glutamate + ADP + phosphate + H(+)
- PurL2, Phosphoribosylformylglycinamidine (FGAM) synthase, glutamine amidotransferase domain (COG0047; EC 6.3.5.3): FCL45_RS01250 (WP_136795493.1, 1267 aa)
  N(2)-formyl-N(1)-(5-phospho-beta-D-ribosyl)glycinamide + L-glutamine + ATP + H2O = 2-formamido-N(1)-(5-O-phospho-beta-D-ribosyl)acetamidine + L-glutamate + ADP + phosphate + H(+)
- PurM, Phosphoribosylaminoimidazole (AIR) synthetase (COG0150; EC 6.3.3.1): FCL45_RS14265 (WP_136795815.1, 350 aa)
  2-formamido-N(1)-(5-O-phospho-beta-D-ribosyl)acetamidine + ATP = 5-amino-1-(5-phospho-beta-D-ribosyl)imidazole + ADP + phosphate + H(+)
- PurE, Phosphoribosylcarboxyaminoimidazole (NCAIR) mutase (COG0041; EC 5.4.99.18): FCL45_RS12615 (WP_136796575.1, 180 aa), FCL45_RS15215 (WP_136796678.1, 591 aa)
  5-carboxyamino-1-(5-phospho-D-ribosyl)imidazole + H(+) = 5-amino-1-(5-phospho-D-ribosyl)imidazole-4-carboxylate
- PurC, Phosphoribosylaminoimidazole-succinocarboxamide (SAICAR) synthase (COG0152; EC 6.3.2.6): FCL45_RS13890 (WP_136795884.1, 297 aa)
  5-amino-1-(5-phospho-D-ribosyl)imidazole-4-carboxylate + L-aspartate + ATP = (2S)-2-[5-amino-1-(5-phospho-beta-D-ribosyl)imidazole-4-carboxamido]succinate + ADP + phosphate + 2 H(+)
- PurB, Adenylosuccinate lyase (COG0015; EC 4.3.2.2): FCL45_RS14895 (WP_136796739.1, 481 aa)
  (1) N(6)-(1,2-dicarboxyethyl)-AMP = fumarate + AMP. (2) (2S)-2-[5-amino-1-(5-phospho-beta-D-ribosyl)imidazole-4-carboxamido]succinate = 5-amino-1-(5-phospho-beta-D-ribosyl)imidazole-4-carboxamide + fumarate
- PurH, Phosphoribosylaminoimidazolecarboxamide formyltransferase (AICAR transformylase) (COG0138; EC 2.1.2.3): FCL45_RS16620 (WP_136799213.1, 206 aa), FCL45_RS22290 (WP_136795552.1, 429 aa)
  (6R)-10-formyltetrahydrofolate + 5-amino-1-(5-phospho-beta-D-ribosyl)imidazole-4-carboxamide = 5-formamido-1-(5-phospho-D-ribosyl)imidazole-4-carboxamide + (6S)-5,6,7,8-tetrahydrofolate
- PurA, Adenylosuccinate synthase (COG0104; EC 6.3.4.4): FCL45_RS15525 (WP_136796620.1, 435 aa)
  IMP + L-aspartate + GTP = N(6)-(1,2-dicarboxyethyl)-AMP + GDP + phosphate + 2 H(+)
- GuaB, IMP dehydrogenase/GMP reductase (COG0516; EC 1.1.1.205): FCL45_RS07485 (WP_136797418.1, 487 aa)
  IMP + NAD(+) + H2O = XMP + NADH + H(+)
- GuaA1, GMP synthase, glutamine amidotransferase domain (COG0518; EC 6.3.5.2): FCL45_RS07490 (WP_136797416.1, 516 aa)
  XMP + L-glutamine + ATP + H2O = GMP + L-glutamate + AMP + diphosphate + 2 H(+)
- GuaA2, GMP synthase, PP-ATPase domain/subunit (COG0519; EC 6.3.5.2): FCL45_RS07490 (WP_136797416.1, 516 aa)
  XMP + L-glutamine + ATP + H2O = GMP + L-glutamate + AMP + diphosphate + 2 H(+)
Not found in this genome: PurT (COG0027), PurU (COG0788), PurS (COG1828), PurK (COG0026), PurP (COG1759), PurO (COG3363)
